Organism: Marinobacter salsuginis. Proteins placed by automatic annotation (unreviewed entries).

Sub-pathway: L-glutamate from L-proline
Step 2 of 2: L-glutamate gamma-semialdehyde dehydrogenase (EC 1.2.1.88); proline dehydrogenase (EC 1.5.5.2). Genes: MS5N3_08780 (A0A5M3PKM5)
  L-glutamate 5-semialdehyde + NAD(+) + H2O = L-glutamate + NADH + 2 H(+) [RHEA:30235]
  L-proline + a quinone = (S)-1-pyrroline-5-carboxylate + a quinol + H(+) [RHEA:23784]

Pathway: L-proline degradation into L-glutamate (amino-acid degradation) in Marinobacter salsuginis.
